# Pinene, camphor and geraniol degradation - Thermoplasma acidophilum
KEGG pathway tac00907
Organism: Thermoplasma acidophilum (Prokaryotes > Archaea > Thermoplasmatota > Thermoplasma)
Genes are placed on KEGG's reference pathway by orthology. The organism may not use every step.
Class: Metabolism > Metabolism of terpenoids and polyketides

## Reactions
* 7-Methyl-3-oxo-6-octenoyl-CoA => 5-Methylhex-4-enoyl-CoA. 7-Methyl-3-oxo-6-octenoyl-CoA + CoA <=> 5-Methylhex-4-enoyl-CoA + Acetyl-CoA (R08091, EC 2.3.1.16). Catalysed by acetyl-CoA acyltransferase: Ta0296.
* 5-Methyl-3-oxo-4-hexenoyl-CoA => 3-Methylcrotonyl-CoA. 5-Methyl-3-oxo-4-hexenoyl-CoA + CoA <=> 3-Methylcrotonyl-CoA + Acetyl-CoA (R08095, EC 2.3.1.16). Catalysed by acetyl-CoA acyltransferase: Ta0296.
